A KEGG organism pathway
Organism: Parachlamydia acanthamoebae (Prokaryotes > Bacteria > Chlamydiota > Parachlamydia)
The steps and any description are KEGG's general ones. This genome's genes are matched to them by orthology.

Reaction sequence 1 (genes listed for only part of it):
(1) UDP-N-acetyl-alpha-D-glucosamine => UDP-N-acetyl-2-amino-2-deoxy-D-glucuronate. UDP-N-acetyl-alpha-D-glucosamine + 2 NAD+ + H2O <=> UDP-N-acetyl-2-amino-2-deoxy-D-glucuronate + 2 NADH + 2 H+ (R00421, EC 1.1.1.136). Catalysed by UDP-N-acetyl-D-glucosamine dehydrogenase: capL (PUV_00160).
(2) UDP-N-acetyl-2-amino-2-deoxy-D-glucuronate => UDP-2-acetamido-2-deoxy-alpha-D-ribo-hex-3-uluronate. Reaction R10140. No gene is listed for this step.
(3) UDP-2-acetamido-2-deoxy-alpha-D-ribo-hex-3-uluronate => UDP-2-acetamido-3-amino-2,3-dideoxy-alpha-D-glucuronate. UDP-2-acetamido-2-deoxy-alpha-D-ribo-hex-3-uluronate + L-Glutamate <=> UDP-2-acetamido-3-amino-2,3-dideoxy-alpha-D-glucuronate + 2-Oxoglutarate (R10141, EC 2.6.1.98). Catalysed by UDP-2-acetamido-2-deoxy-ribo-hexuluronate aminotransferase: degT (PUV_00150).
(4) UDP-2-acetamido-3-amino-2,3-dideoxy-alpha-D-glucuronate => UDP-2,3-diacetamido-2,3-dideoxy-alpha-D-glucuronate. Acetyl-CoA + UDP-2-acetamido-3-amino-2,3-dideoxy-alpha-D-glucuronate <=> CoA + UDP-2,3-diacetamido-2,3-dideoxy-alpha-D-glucuronate (R10100, EC 2.3.1.201). Catalysed by UDP-2-acetamido-3-amino-2,3-dideoxy-glucuronate N-acetyltransferase: PUV_00140.
(5) UDP-2,3-diacetamido-2,3-dideoxy-alpha-D-glucuronate <=> UDP-2,3-diacetamido-2,3-dideoxy-alpha-D-mannuronate (R09600, EC 5.1.3.23). Catalysed by UDP-GlcNAc3NAcA epimerase: PUV_00130.

Reaction sequence 2 (genes listed for only part of it):
(1) D-Glucose 1-phosphate => dTDP-glucose. dTTP + D-Glucose 1-phosphate <=> Diphosphate + dTDP-glucose (R02328, EC 2.7.7.24). Catalysed by glucose-1-phosphate thymidylyltransferase: rmlA (PUV_04650).
(2) dTDP-glucose => dTDP-4-oxo-6-deoxy-D-glucose. dTDP-glucose <=> dTDP-4-oxo-6-deoxy-D-glucose + H2O (R06513, EC 4.2.1.46). Catalysed by dTDP-glucose 4,6-dehydratase: rfbB (PUV_04640).
(3) dTDP-4-oxo-6-deoxy-D-glucose <=> dTDP-4-dehydro-beta-L-rhamnose (R06514, EC 5.1.3.13). Catalysed by dTDP-4-dehydrorhamnose 3,5-epimerase: rmlC (PUV_04660), PUV_26310.
(4) dTDP-4-dehydro-beta-L-rhamnose => dTDP-L-rhamnose. Reaction R02777. No gene is listed for this step.

Reaction sequence 3 (genes listed for only part of it):
(1) D-Glucose 1-phosphate <=> CDP-glucose. CTP + D-Glucose 1-phosphate <=> Diphosphate + CDP-glucose (R00956, EC 2.7.7.33). Catalysed by glucose-1-phosphate cytidylyltransferase: rfbF (PUV_26330).
(2) CDP-glucose => CDP-4-dehydro-6-deoxy-D-glucose. CDP-glucose <=> CDP-4-dehydro-6-deoxy-D-glucose + H2O (R02426, EC 4.2.1.45). Catalysed by CDP-glucose 4,6-dehydratase: rfbG (PUV_26320).
(3) CDP-4-dehydro-6-deoxy-D-glucose => CDP-4-dehydro-3,6-dideoxy-D-glucose. Reaction R03391 or R03392. No gene is listed for this step.
(4) CDP-4-dehydro-3,6-dideoxy-D-glucose => CDP-abequose. Reaction R08711. No gene is listed for this step.

Further reactions:
* UDP-N-acetyl-alpha-D-glucosamine => UDP-2-acetamido-2,6-dideoxy-beta-L-arabino-hexos-4-ulose. UDP-N-acetyl-alpha-D-glucosamine <=> UDP-2-acetamido-2,6-dideoxy-beta-L-arabino-hexos-4-ulose + H2O (R09697, EC 4.2.1.115). Catalysed by UDP-N-acetylglucosamine 4,6-dehydratase: capD (PUV_20480).
* UDP-glucose => UDP-glucuronate. UDP-glucose + H2O + 2 NAD+ <=> UDP-glucuronate + 2 NADH + 2 H+ (R00286, EC 1.1.1.22). Catalysed by UDPglucose 6-dehydrogenase: udg (PUV_19270).
* N-Acetyl-alpha-D-glucosamine 1-phosphate => UDP-N-acetyl-alpha-D-glucosamine. UTP + N-Acetyl-alpha-D-glucosamine 1-phosphate <=> Diphosphate + UDP-N-acetyl-alpha-D-glucosamine (R00416, EC 2.7.7.23). Catalysed by bifunctional UDP-N-acetylglucosamine pyrophosphorylase / glucosamine-1-phosphate N-acetyltransferase: PUV_00040.

Other genes on the map:
* galE-A (PUV_12890): UDP-glucose 4-epimerase [K01784; EC 5.1.3.2]
* galE-B (PUV_24150): UDP-glucose 4-epimerase [K01784; EC 5.1.3.2]
* PUV_27280: putative uncharacterized protein [K01784; EC 5.1.3.2]
* gAE4 (PUV_01380): UDP-glucuronate 4-epimerase 4 [K08679; EC 5.1.3.6]
* pgcA (PUV_08500): phosphoglucomutase [K01840; EC 5.4.2.8]

This pathway is O-Antigen nucleotide sugar biosynthesis - Parachlamydia acanthamoebae.
KEGG pathway puv00541
Class: Metabolism > Glycan biosynthesis and metabolism

Modules complete in this genome:
* CMP-KDO biosynthesis, ribulose-5P => CMP-KDO (M00063)
